One subsystem of EMBL GEMs Acinetobacter gerneri DSM 14967 CIP 107464, a genome-scale metabolic model of Acinetobacter gerneri DSM 14967 CIP 107464: 8 reactions and 11 genes.
The model file names no subsystems; reactions are grouped by the subsystem or pathway that their identifiers have in BiGG, VMH, KEGG or MetaCyc, so a group may be only a fragment of its pathway.

reaction | equation | compartment | EC | gene rule | PMID
Isocitrate lyase | Isocitrate -> Glyoxylate + Succinate | cytosol | 4.1.3.1 | F960_RS01875 [WP_004856700_1] | -
Malate synthase | Acetyl-CoA + Glyoxylate + H2O -> CoA + H+ + L-Malate | cytosol | 2.3.3.9 | F960_RS05950 [WP_004860769_1] | -
Malic enzyme (NAD) | L-Malate + NAD+ -> CO2 + NADH + Pyruvate | cytosol | 1.1.1.39 | F960_RS03610 [WP_004858302_1] | -
Malic enzyme (NADP) | L-Malate + NADP+ -> CO2 + NADPH + Pyruvate | cytosol | 1.1.1.40 | F960_RS10335 [WP_004863692_1] | -
Inorganic diphosphatase | H2O + Diphosphate -> H+ + 2 Phosphate | cytosol | 3.6.1.1 | mazG [WP_004854843_1] or WP_004859428.1 or surE [WP_004861375_1] or ppx [WP_004867300_1] or ppa [WP_004868221_1] | -
Inorganic triphosphatase | H2O + Inorganic triphosphate -> H+ + Phosphate + Diphosphate | cytosol | 3.6.1.25 | surE [WP_004861375_1] or ppx [WP_004867300_1] | -
Phosphoenolpyruvate carboxylase | CO2 + H2O + Phosphoenolpyruvate -> H+ + Oxaloacetate + Phosphate | cytosol | 4.1.1.31 | ppc [WP_004870274_1] | -
Phosphoenolpyruvate carboxykinase | ATP + Oxaloacetate -> ADP + CO2 + Phosphoenolpyruvate | cytosol | 4.1.1.49 | F960_RS09765 [WP_004863369_1] | -

Subsystem: Anaplerotic Reactions